Organism: Anthoceros agrestis
Source: MapMan bin assignment (PLAZA 5.0)

Genes assigned to this bin (3):
- AagrBONN_evm.TU.Sc2ySwM_344.976
- AagrBONN_evm.TU.Sc2ySwM_344.3828
- AagrBONN_evm.TU.Sc2ySwM_117.2677

MapMan bin: Chromatin organisation > nucleosome remodeling > other chromatin remodeling activities > Rad5/16-like group > chromatin remodeling factor (Rad5)
Identifier: 12.4.8.3.1
Parent bin: Chromatin organisation > nucleosome remodeling > other chromatin remodeling activities > Rad5/16-like group
